A KEGG organism pathway
Organism: Achromobacter ruhlandii SCCH3:ACH 33-1365
Derived from the reference map by orthology, which does not show that the pathway is active here.
Only part of this genome's gene assignments is listed here.

## Reaction sequence 1 (genes listed for only part of it)
1) D-Ribulose 5-phosphate <=> D-Arabinose 5-phosphate. Reaction R01530.
2) D-Arabinose 5-phosphate => 3-Deoxy-D-manno-octulosonate 8-phosphate. Reaction R03254.
3) 3-Deoxy-D-manno-octulosonate 8-phosphate => 3-Deoxy-D-manno-octulosonate. 3-Deoxy-D-manno-octulosonate 8-phosphate + H2O <=> 3-Deoxy-D-manno-octulosonate + Orthophosphate (R03350, EC 3.1.3.45). Catalysed by 3-deoxy-D-manno-octulosonate 8-phosphate phosphatase (KDO 8-P phosphatase): AruCF_4834.
4) 3-Deoxy-D-manno-octulosonate => CMP-3-deoxy-D-manno-octulosonate. CTP + 3-Deoxy-D-manno-octulosonate <=> Diphosphate + CMP-3-deoxy-D-manno-octulosonate (R03351, EC 2.7.7.38). Catalysed by 3-deoxy-manno-octulosonate cytidylyltransferase (CMP-KDO synthetase): kdsB (AruCF_1967).

## Further reactions
  UDP-glucose => UDP-glucuronate. UDP-glucose + H2O + 2 NAD+ <=> UDP-glucuronate + 2 NADH + 2 H+ (R00286, EC 1.1.1.22). Catalysed by UDPglucose 6-dehydrogenase: AruCF_0241.
  Sedoheptulose 7-phosphate <=> D-glycero-beta-D-manno-Heptose 7-phosphate (R05645, EC 5.3.1.28). Catalysed by D-sedoheptulose 7-phosphate isomerase: AruCF_4849.
  D-glycero-beta-D-manno-Heptose 1-phosphate => ADP-D-glycero-beta-D-manno-heptose. ATP + D-glycero-beta-D-manno-Heptose 1-phosphate <=> Diphosphate + ADP-D-glycero-beta-D-manno-heptose (R05644, EC 2.7.7.70). Catalysed by D-glycero-beta-D-manno-heptose 1-phosphate adenylyltransferase: hldE1 (AruCF_0307).
  CDP-4-dehydro-6-deoxy-D-glucose => CDP-4-dehydro-3,6-dideoxy-D-glucose. CDP-4-dehydro-3,6-dideoxy-D-glucose + NAD+ + H2O <=> CDP-4-dehydro-6-deoxy-D-glucose + NADH + H+ (R03391, EC 1.17.1.1). Catalysed by CDP-4-dehydro-6-deoxyglucose reductase, E3: AruCF_3724.
  CDP-4-dehydro-6-deoxy-D-glucose => CDP-4-dehydro-3,6-dideoxy-D-glucose. CDP-4-dehydro-3,6-dideoxy-D-glucose + NADP+ + H2O <=> CDP-4-dehydro-6-deoxy-D-glucose + NADPH + H+ (R03392, EC 1.17.1.1). Catalysed by CDP-4-dehydro-6-deoxyglucose reductase, E3: AruCF_3724.
  Sedoheptulose 7-phosphate <=> D-glycero-alpha-D-manno-Heptose 7-phosphate (R09769, EC 5.3.1.28). Catalysed by D-sedoheptulose 7-phosphate isomerase: AruCF_4849.
  D-Glucose 1-phosphate <=> UDP-glucose. UTP + D-Glucose 1-phosphate <=> Diphosphate + UDP-glucose (R00289, EC 2.7.7.9). Catalysed by UTP--glucose-1-phosphate uridylyltransferase: AruCF_5082.
  N-Acetyl-alpha-D-glucosamine 1-phosphate => UDP-N-acetyl-alpha-D-glucosamine. UTP + N-Acetyl-alpha-D-glucosamine 1-phosphate <=> Diphosphate + UDP-N-acetyl-alpha-D-glucosamine (R00416, EC 2.7.7.23). Catalysed by bifunctional UDP-N-acetylglucosamine pyrophosphorylase / glucosamine-1-phosphate N-acetyltransferase: AruCF_0239.

This pathway is O-Antigen nucleotide sugar biosynthesis - Achromobacter ruhlandii SCCH3:ACH 33-1365.
KEGG pathway aruh00541
Class: Metabolism > Glycan biosynthesis and metabolism
